A KEGG organism pathway
Organism: Aquimarina muelleri (Prokaryotes > Bacteria > Bacteroidota > Aquimarina)
Genes are placed on KEGG's reference pathway by orthology. The organism may not use every step.
Only part of this genome's gene assignments is listed here.

Reactions:
  (R)-Mevalonate => (R)-5-Phosphomevalonate. ATP + (R)-Mevalonate <=> ADP + (R)-5-Phosphomevalonate (R02245, EC 2.7.1.36). Catalysed by mevalonate kinase: ACSTS3_20760.

This pathway is Terpenoid backbone biosynthesis - Aquimarina muelleri.
KEGG pathway amue00900
Class: Metabolism > Metabolism of terpenoids and polyketides

Terpenoids, also known as isoprenoids, are a large class of natural products consisting of isoprene (C5) units. There are two biosynthetic pathways, the mevalonate pathway and the non-mevalonate pathway or the MEP/DOXP pathway, for the terpenoid building blocks: isopentenyl diphosphate (IPP) and dimethylallyl diphosphate (DMAPP). The action of prenyltransferases then generates higher-order building blocks: geranyl diphosphate (GPP), farsenyl diphosphate (FPP), and geranylgeranyl diphosphate (GGPP), which are the precursors of monoterpenoids (C10), sesquiterpenoids (C15), and diterpenoids (C20), respectively. Condensation of these building blocks gives rise to the precursors of sterols (C30) and carotenoids (C40). The MEP/DOXP pathway is absent in higher animals and fungi, but in green plants the MEP/DOXP and mevalonate pathways co-exist in separate cellular compartments. The MEP/DOXP pathway, operating in the plastids, is responsible for the formation of essential oil monoterpenes and linalyl acetate, some sesquiterpenes, diterpenes, and carotenoids and phytol. The mevalonate pathway, operating in the cytosol, gives rise to triterpenes, sterols, and most sesquiterpenes.
